Organism: Amycolatopsis orientalis. Proteins placed by automatic annotation (unreviewed entries).

Sub-pathway: D-alanine from L-alanine
Step 1 of 1: alanine racemase (EC 5.1.1.1). Genes: SD37_37545 (A0A193C8C8)
  L-alanine = D-alanine [RHEA:20249]

Pathway: D-alanine biosynthesis (amino-acid biosynthesis) in Amycolatopsis orientalis.
